# Glycerolipid metabolism - Chloracidobacterium thermophilum
KEGG pathway ctm00561
Organism: Chloracidobacterium thermophilum (Prokaryotes > Bacteria > Acidobacteriota > Chloracidobacterium)
Genes are placed on KEGG's reference pathway by orthology. The organism may not use every step.
Class: Metabolism > Lipid metabolism

## Reactions
* 1-Acyl-sn-glycerol 3-phosphate => Phosphatidate. Phosphatidate + CoA <=> 1-Acyl-sn-glycerol 3-phosphate + Acyl-CoA (R02241, EC 2.3.1.51). Catalysed by 1-acyl-sn-glycerol-3-phosphate acyltransferase: Cabther_A0960, Cabther_A1230, Cabther_A0103, Cabther_A1092, Cabther_A1278.
* Glycerol => sn-Glycerol 3-phosphate. ATP + Glycerol <=> ADP + sn-Glycerol 3-phosphate (R00847, EC 2.7.1.30). Catalysed by glycerol kinase: Cabther_A1169.
* Acyl phosphate + sn-Glycerol 3-phosphate => 1-Acyl-sn-glycerol 3-phosphate. Acyl phosphate + sn-Glycerol 3-phosphate <=> 1-Acyl-sn-glycerol 3-phosphate + Orthophosphate (R12241, EC 2.3.1.275). Catalysed by acyl phosphate:glycerol-3-phosphate acyltransferase: Cabther_B0063.
* 1,2-Diacyl-sn-glycerol => 3-D-Glucosyl-1,2-diacylglycerol. UDP-glucose + 1,2-Diacyl-sn-glycerol <=> UDP + 3-D-Glucosyl-1,2-diacylglycerol (R02689, EC 2.4.1.315). Catalysed by processive 1,2-diacylglycerol beta-glucosyltransferase: Cabther_B0683.
* 3-D-Glucosyl-1,2-diacylglycerol => Diglucosyldiacylglycerol. 3-D-Glucosyl-1,2-diacylglycerol + UDP-glucose <=> Diglucosyldiacylglycerol + UDP (R04377, EC 2.4.1.315). Catalysed by processive 1,2-diacylglycerol beta-glucosyltransferase: Cabther_B0683.
* Digalactosyl-diacylglycerol => 1,2-Diacyl-3-beta-D-galactosyl-sn-glycerol. Digalactosyl-diacylglycerol + H2O <=> 1,2-Diacyl-3-beta-D-galactosyl-sn-glycerol + D-Galactose (R04470, EC 3.2.1.22). Catalysed by alpha-galactosidase: Cabther_B0051.
* D-Glyceraldehyde <=> D-Glycerate. D-Glyceraldehyde + NAD+ + H2O <=> D-Glycerate + NADH + H+ (R01752, EC 1.2.1.3). Catalysed by aldehyde dehydrogenase (NAD+): Cabther_B0254.
* D-Glycerate => 2-Phospho-D-glycerate. D-Glycerate + ATP <=> 2-Phospho-D-glycerate + ADP (R08572, EC 2.7.1.165). Catalysed by glycerate 2-kinase: Cabther_A0246.
* Acyl-[acyl-carrier protein] => Acyl phosphate. Acyl-[acyl-carrier protein] + Orthophosphate <=> Acyl phosphate + Acyl-carrier protein (R12240, EC 2.3.1.274). Catalysed by phosphate acyltransferase: Cabther_A0543.
